Vitamin B2 metabolism in Paeniclostridium sordellii SSCC32135
Subsystem of AGORA2 Paeniclostridium sordellii SSCC32135, a genome-scale metabolic model of Paeniclostridium sordellii SSCC32135, version 2.01. It holds 9 reactions and 8 genes.
Reactions are grouped by the subsystem they have in other AGORA2 strains.

reaction | equation | compartment | EC | gene rule | PMID
DB4PS: 3,4-Dihydroxy-2-butanone-4-phosphate synthase | D-ribulose 5-phosphate(2-) => 3,4-dihydroxy-2-butanone 4-phosphate + Formate + H+ | cytoplasm | 4.1.99.12 | Paeniclostridium_sordellii_SSCC32135__.RAST.CDS.2243 and Paeniclostridium_sordellii_SSCC32135__.RAST.CDS.2243 | -
RBFSa: riboflavin synthase | 4-(1-D-Ribitylamino)-5-aminouracil + 3,4-dihydroxy-2-butanone 4-phosphate => 6,7-Dimethyl-8-(1-D-ribityl)lumazine + 2 H2O + phosphate | cytoplasm | 2.5.1.9 | Paeniclostridium_sordellii_SSCC32135__.RAST.CDS.2244 | -
RBFSb: riboflavin synthase | 2 6,7-Dimethyl-8-(1-D-ribityl)lumazine => 4-(1-D-Ribitylamino)-5-aminouracil + Riboflavin | cytoplasm | 2.5.1.9 | Paeniclostridium_sordellii_SSCC32135__.RAST.CDS.2242 | -
RBFK: Riboflavin Kinase | ATP + Riboflavin => ADP + FMN + H+ | cytoplasm | 2.7.1.26 | Paeniclostridium_sordellii_SSCC32135__.RAST.CDS.366 and Paeniclostridium_sordellii_SSCC32135__.RAST.CDS.366 | -
FMNAT: FMN Adenylyltransferase | ATP + FMN + H+ => FAD + Diphosphate | cytoplasm | 2.7.7.2 | Paeniclostridium_sordellii_SSCC32135__.RAST.CDS.366 and Paeniclostridium_sordellii_SSCC32135__.RAST.CDS.366 | -
GTPCII: GTP cyclohydrolase II | GTP + 3 H2O => 2,5-Diamino-6-hydroxy-4-(5-phosphoribosylamino)-pyrimidine + Formate + 2 H+ + Diphosphate | cytoplasm | 3.5.4.25 | Paeniclostridium_sordellii_SSCC32135__.RAST.CDS.2243 | -
DHPPDA: diaminohydroxyphosphoribosylaminopyrimidine deaminase | 2,5-Diamino-6-hydroxy-4-(5-phosphoribosylamino)-pyrimidine + H2O + H+ => 5-Amino-6-(5-phosphoribosylamino)uracil + Ammonium | cytoplasm | 3.5.4.26 | Paeniclostridium_sordellii_SSCC32135__.RAST.CDS.2241 and Paeniclostridium_sordellii_SSCC32135__.RAST.CDS.2241 | -
APRAUR: 5-amino-6-(5-phosphoribosylamino)uracil reductase | 5-Amino-6-(5-phosphoribosylamino)uracil + H+ + NADPH => 5-Amino-6-(5-phosphoribitylamino)uracil + NADP+ | cytoplasm | 1.1.1.193 | Paeniclostridium_sordellii_SSCC32135__.RAST.CDS.2241 | -
GTPDPK: GTP diphosphokinase | ATP + GTP => AMP + Guanosine 3-diphosphate 5-triphosphate + H+ | cytoplasm | 2.7.6.5 | Paeniclostridium_sordellii_SSCC32135__.RAST.CDS.2775 or Paeniclostridium_sordellii_SSCC32135__.RAST.CDS.2913 or Paeniclostridium_sordellii_SSCC32135__.RAST.CDS.2099 | -

Genes: Paeniclostridium_sordellii_SSCC32135__.RAST.CDS.2241, Paeniclostridium_sordellii_SSCC32135__.RAST.CDS.2243, Paeniclostridium_sordellii_SSCC32135__.RAST.CDS.366, Paeniclostridium_sordellii_SSCC32135__.RAST.CDS.2775, Paeniclostridium_sordellii_SSCC32135__.RAST.CDS.2913, Paeniclostridium_sordellii_SSCC32135__.RAST.CDS.2099, Paeniclostridium_sordellii_SSCC32135__.RAST.CDS.2244, Paeniclostridium_sordellii_SSCC32135__.RAST.CDS.2242